L-tryptophan biosynthesis in Bifidobacterium pseudolongum PV8-2

Class: Amino-acid biosynthesis. Proteins placed by automatic annotation (unreviewed entries).

Sub-pathway: L-tryptophan from chorismate
Step 2 of 5: anthranilate phosphoribosyltransferase (EC 2.4.2.18). Genes: trpD (AH67_06045, A0A0A7ICI1)
  N-(5-phospho-beta-D-ribosyl)anthranilate + diphosphate = 5-phospho-alpha-D-ribose 1-diphosphate + anthranilate [RHEA:11768]
Step 5 of 5: tryptophan synthase (EC 4.2.1.20). Genes: trpA (AH67_04280, A0A0A7I7I1)
  (1S,2R)-1-C-(indol-3-yl)glycerol 3-phosphate + L-serine = D-glyceraldehyde 3-phosphate + L-tryptophan + H2O [RHEA:10532]
Step 5 of 5: tryptophan synthase (EC 4.2.1.20); indole-3-glycerol-phosphate synthase (EC 4.1.1.48). Genes: trpB (AH67_04275, A0A0A7I844)
  (1S,2R)-1-C-(indol-3-yl)glycerol 3-phosphate + L-serine = D-glyceraldehyde 3-phosphate + L-tryptophan + H2O [RHEA:10532]
  1-(2-carboxyphenylamino)-1-deoxy-D-ribulose 5-phosphate + H(+) = (1S,2R)-1-C-(indol-3-yl)glycerol 3-phosphate + CO2 + H2O [RHEA:23476]
